Organism: Longibacter salinarum. Proteins placed by automatic annotation (unreviewed entries).

Sub-pathway: 5-phospho-alpha-D-ribose 1-diphosphate from D-ribose 5-phosphate (route I)
Step 1 of 1: ribose-phosphate diphosphokinase (EC 2.7.6.1). Genes: prs (CRI94_09280, A0A2A8CXN5)
  D-ribose 5-phosphate + ATP = 5-phospho-alpha-D-ribose 1-diphosphate + AMP + H(+) [RHEA:15609]

Not placed at a step:
Member: phosphopentomutase (EC 5.4.2.7). Genes: deoB (CRI94_07410, A0A2A8CZK1)
  2-deoxy-alpha-D-ribose 1-phosphate = 2-deoxy-D-ribose 5-phosphate [RHEA:27658]
  alpha-D-ribose 1-phosphate = D-ribose 5-phosphate [RHEA:18793]

Pathway: 5-phospho-alpha-D-ribose 1-diphosphate biosynthesis (metabolic intermediate biosynthesis) in Longibacter salinarum.
